MapMan bin: Protein homeostasis > ubiquitin-proteasome system > ubiquitin-fold protein conjugation > Cullin-based ubiquitylation complexes > SKP1-CUL1-FBX (SCF) E3 ubiquitin ligase complexes > F-BOX substrate adaptor activities > substrate adaptor (EDL)
Species: Schrenkiella parvula
Database: MapMan bin assignment (PLAZA 5.0)
Identifier: 19.2.2.8.1.4.2
Parent bin: Protein homeostasis > ubiquitin-proteasome system > ubiquitin-fold protein conjugation > Cullin-based ubiquitylation complexes > SKP1-CUL1-FBX (SCF) E3 ubiquitin ligase complexes > F-BOX substrate adaptor activities

Genes assigned to this bin (3):
- Sp7g02610
- Sp6g28660
- Sp4g17560
